# adam23a
Organism: Danio rerio

Receptors in cell-cell communication lists:
1. itga4: listed by ConnectomeDB2025; inferred from the human pair; PMID 28913673
2. itgav: listed by ConnectomeDB2025; inferred from the human pair; PMID 10749942, 19549921
3. itgb3b: listed by ConnectomeDB2025; inferred from the human pair; PMID 10749942, 19549921